Target: Uts2r
Organism: Mus musculus (translated from human by orthology)
Identifier: Q8VIH9
Protein name: Urotensin-2 receptor

Regulation collected from pathway and interaction resources:
Uts2 (Urotensin-2) activates Uts2r [CellChatDB, CellPhoneDB, CellTalkDB, Fantom5, Guide2Pharma, HPMR, HPRD, KEGG, Ramilowski2015, Wang, connectomeDB2020, iTALK, scConnect; PMID 10499587, 10581185, 11976263, 12238917, 15109617, 15852036, 10548501, 10559967]
Uts2b (Urotensin-2B) activates Uts2r [CellChatDB, CellPhoneDB, CellTalkDB, Fantom5, Guide2Pharma, HPRD, Ramilowski2015, connectomeDB2020, iTALK, scConnect; PMID 11015293, 14550283, 31556942, 17628210, 18710417, 11]
Signalling regulators without a cited paper, each activates Uts2r: Ucn2 [KEGG]